Pentose phosphate pathway in Vulcanisaeta moutnovskia 768-28

Class: Carbohydrate degradation. Proteins placed by automatic annotation (unreviewed entries).

Sub-pathway: D-ribose 5-phosphate from D-ribulose 5-phosphate (non-oxidative stage)
Step 1 of 1: ribose-5-phosphate isomerase (EC 5.3.1.6). Genes: rpiA (VMUT_0780, F0QWE3)
  aldehydo-D-ribose 5-phosphate = D-ribulose 5-phosphate [RHEA:14657]
